Organism: Deinococcus budaensis. Proteins placed by automatic annotation (unreviewed entries).

Member: tRNA-guanosine(34) preQ1 transglycosylase (EC 2.4.2.29). Genes: tgt (HNQ09_003466, A0A7W8LRK8)
  7-aminomethyl-7-carbaguanine + guanosine(34) in tRNA = 7-aminomethyl-7-carbaguanosine(34) in tRNA + guanine [RHEA:24104]
Member: S-adenosylmethionine:tRNA ribosyltransferase-isomerase (EC 2.4.99.17). Genes: queA (HNQ09_000756, A0A7W8GDB6)
  7-aminomethyl-7-carbaguanosine(34) in tRNA + S-adenosyl-L-methionine = epoxyqueuosine(34) in tRNA + adenine + L-methionine + 2 H(+) [RHEA:32155]

Pathway: tRNA-queuosine biosynthesis (trna modification) in Deinococcus budaensis.
